Pathway: Thiamine metabolism - Chlamydomonas reinhardtii
KEGG pathway cre00730
Organism: Chlamydomonas reinhardtii (Eukaryotes > Plants > Green algae > Chlorophyceae)
The steps and any description are KEGG's general ones. This genome's genes are matched to them by orthology.
Only part of this genome's gene assignments is listed here.
Class: Metabolism > Metabolism of cofactors and vitamins

[Thiamine biosynthesis, plants, AIR (+ NAD+) => TMP/thiamine/TPP (module M00897, partly present)]
(1) Glycine + NAD+ => ADP-5-ethyl-4-methylthiazole-2-carboxylate. NAD+ + Glycine + [Protein]-L-cysteine <=> ADP-5-ethyl-4-methylthiazole-2-carboxylate + Nicotinamide + [Protein]-dehydroalanine + 3 H2O (R10685, EC 2.4.2.60). Catalysed by cysteine-dependent adenosine diphosphate thiazole synthase: CHLRE_04g214150v5.
(2) ADP-5-ethyl-4-methylthiazole-2-carboxylate => 2-(2-Carboxy-4-methylthiazol-5-yl)ethyl phosphate. Reaction R10711.
(3) New starting compound: Aminoimidazole ribotide => 4-Amino-2-methyl-5-(phosphooxymethyl)pyrimidine. Aminoimidazole ribotide + S-Adenosyl-L-methionine <=> 4-Amino-2-methyl-5-(phosphooxymethyl)pyrimidine + 5'-Deoxyadenosine + L-Methionine + Formate + CO (R03472, EC 4.1.99.17). Catalysed by phosphomethylpyrimidine synthase: CHLRE_05g240850v5.
(4) 4-Amino-2-methyl-5-(phosphooxymethyl)pyrimidine => 4-Amino-5-hydroxymethyl-2-methylpyrimidine diphosphate. Reaction R04509.
(5) 4-Amino-5-hydroxymethyl-2-methylpyrimidine diphosphate + 2-(2-Carboxy-4-methylthiazol-5-yl)ethyl phosphate => Thiamin monophosphate. Reaction R10712.
(6) Thiamin monophosphate => Thiamine. Thiamin monophosphate + H2O <=> Thiamine + Orthophosphate (R02135, EC 3.1.3.100). Catalysed by ribosome biogenesis GTPase / thiamine phosphate phosphatase: CHLRE_10g436600v5.
(7) Thiamine => Thiamin diphosphate. ATP + Thiamine <=> AMP + Thiamin diphosphate (R00619, EC 2.7.6.2). Catalysed by thiamine pyrophosphokinase: CHLRE_01g040050v5.

[Further reactions]
5-(2-Hydroxyethyl)-4-methylthiazole => 4-Methyl-5-(2-phosphooxyethyl)thiazole. ATP + 5-(2-Hydroxyethyl)-4-methylthiazole <=> ADP + 4-Methyl-5-(2-phosphooxyethyl)thiazole (R04448, EC 2.7.1.50). Catalysed by hydroxyethylthiazole kinase: CHLRE_06g255350v5.
Thiamin diphosphate => Thiamin monophosphate. Thiamin diphosphate + H2O <=> Thiamin monophosphate + Orthophosphate (R00615, EC 3.6.1.15, 3.6.1.-). Catalysed by nucleoside-triphosphatase: CHLRE_16g682050v5; ribosome biogenesis GTPase / thiamine phosphate phosphatase: CHLRE_10g436600v5.
Thiamin diphosphate => Thiamin triphosphate. Thiamin diphosphate + ADP <=> Thiamin triphosphate + AMP (R11319, EC 2.7.4.3). Catalysed by adenylate kinase: CHLRE_08g377100v5, CHLRE_12g494850v5, CHLRE_12g557600v5.
D-Glyceraldehyde 3-phosphate + Pyruvate => 1-Deoxy-D-xylulose 5-phosphate. Pyruvate + D-Glyceraldehyde 3-phosphate <=> 1-Deoxy-D-xylulose 5-phosphate + CO2 (R05636, EC 2.2.1.7). Catalysed by 1-deoxy-D-xylulose-5-phosphate synthase: CHLRE_07g356350v5.
[Enzyme]-cysteine + L-Cysteine => [Enzyme]-S-sulfanylcysteine. [Enzyme]-cysteine + L-Cysteine <=> [Enzyme]-S-sulfanylcysteine + L-Alanine (R07460, EC 2.8.1.7). Catalysed by cysteine desulfurase: CHLRE_02g146250v5, CHLRE_07g322000v5.
